One subsystem of Gut microbiome atlas model msp_1163, a genome-scale metabolic model of unclassified Ruminococcaceae (metagenomic species pangenome msp_1163): 15 reactions.
The model file names no subsystems; reactions are grouped by the subsystem or pathway that their identifiers have in BiGG, VMH, KEGG or MetaCyc, so a group may be only a fragment of its pathway.

1. beta-D-Glucoside glucohydrolase, EC 3.2.1.21
   H2O + CELB => 2 beta-D-Glucose  (cytosol)

2. 1,4-beta-D-Glucan glucohydrolase, EC 3.2.1.74, 3.2.1.21
   H2O + CELB => 2 D-Glucose  (cytosol)

3. Amylomaltase (maltotriose), EC 2.4.1.25
   Maltose + Amylotriose <=> D-Glucose + Maltotetraose  (cytosol)

4. Amylomaltase (maltotetraose), EC 2.4.1.25
   Maltose + Maltotetraose <=> D-Glucose + Maltopentaose  (cytosol)

5. Amylomaltase (maltopentaose), EC 2.4.1.25
   Maltose + Maltopentaose <=> D-Glucose + Maltohexaose  (cytosol)

6. UDPglucuronate 4-epimerase, EC 5.1.3.6
   UDPglucuronate <=> UDPgalacturonate  (cytosol)

7. beta-D-Glucose 1-phosphate 1,6-phosphomutase, EC 5.4.2.6
   beta-D-Glucose 1-phosphate <=> beta-D-Glucose 6-phosphate  (cytosol)

8. 1,4-alpha-D-Glucan:orthophosphate alpha-D-glucosyltransferase, EC 2.4.1.1
   Phosphate + H+ + Starch <=> Glucose-1-phosphate + Amylose  (cytosol)

9. ATP:alpha-D-glucose-1-phosphate adenyltransferase, EC 2.7.7.27
   ATP + Glucose-1-phosphate <=> PPi + ADPglucose  (cytosol)

10. Cyclomaltodextrin dextrin-hydrolase (decyclizing), EC 3.2.1.54
   H2O + Cyclomaltodextrin => Maltodextrin  (cytosol)

11. D-Glucoside glucohydrolase, EC 3.2.1.21
   H2O + D-Glucoside => D-Glucose + ROH  (cytosol)

12. rxn11965, EC 2.7.1.69
   H+ + TRHL + Protein N-pros-phosphohistidine => Trehalose 6-phosphate + Protein histidine  (cytosol)

13. 1,4-alpha-D-Glucan maltohydrolase, EC 3.2.1.2
   Starch => 4 D-Glucose + Maltose  (cytosol)

14. alpha-D-Glucoside glucohydrolase, EC 3.2.1.20
   H2O + Maltose => 2 D-Glucose  (cytosol)

15. Protein-N(pai)-phosphohistidine:sugar N(pai)-phosphotransferase, EC 2.7.1.69
   H+ + Maltose + Protein N-pros-phosphohistidine => maltose-6-phosphate + Protein histidine  (cytosol)

Subsystem: Starch and sucrose metabolism